# Arginine biosynthesis - Sciurus carolinensis (gray squirrel)
KEGG pathway ncar00220
Organism: Sciurus carolinensis (gray squirrel) (Eukaryotes > Animals > Mammals > Rodents)
The steps and any description are KEGG's general ones. This genome's genes are matched to them by orthology.
Class: Metabolism > Amino acid metabolism

[Urea cycle (module M00029, complete in this genome)]
1) Ammonia => Carbamoyl phosphate. 2 ATP + Ammonia + CO2 + H2O <=> 2 ADP + Orthophosphate + Carbamoyl phosphate (R00149, EC 6.3.4.16). Catalysed by carbamoyl-phosphate synthase (ammonia): Cps1 (124979792).
2) Carbamoyl phosphate + L-Ornithine => L-Citrulline. Carbamoyl phosphate + L-Ornithine <=> Orthophosphate + L-Citrulline (R01398, EC 2.1.3.3). Catalysed by ornithine carbamoyltransferase: Otc (124971330).
3) L-Citrulline + L-Aspartate => N-(L-Arginino)succinate. ATP + L-Citrulline + L-Aspartate <=> AMP + Diphosphate + N-(L-Arginino)succinate (R01954, EC 6.3.4.5). Catalysed by argininosuccinate synthase: Ass1 (124964434).
4) N-(L-Arginino)succinate => L-Arginine + Fumarate. N-(L-Arginino)succinate <=> Fumarate + L-Arginine (R01086, EC 4.3.2.1). Catalysed by argininosuccinate lyase: Asl (124970705).
5) L-Arginine => L-Ornithine + Urea. L-Arginine + H2O <=> L-Ornithine + Urea (R00551, EC 3.5.3.1). Catalysed by arginase: Arg2 (124977239), Arg1 (124988180).

[Ornithine-ammonia cycle (module M00978, partly present)]
1) Ammonia => L-Glutamine. ATP + L-Glutamate + Ammonia <=> ADP + Orthophosphate + L-Glutamine (R00253, EC 6.3.1.2). Catalysed by glutamine synthetase: Glul (124961581).
2) L-Glutamine => Carbamoyl phosphate. 2 ATP + L-Glutamine + HCO3- + H2O <=> 2 ADP + Orthophosphate + L-Glutamate + Carbamoyl phosphate (R00575, EC 6.3.5.5). Catalysed by carbamoyl-phosphate synthase / aspartate carbamoyltransferase / dihydroorotase: Cad (124962757).
3) Carbamoyl phosphate => L-Citrulline. Reaction R01398 (Otc), as in step 2 of module M00029.
4) L-Citrulline => N-(L-Arginino)succinate. Reaction R01954 (Ass1), as in step 3 of module M00029.
5) N-(L-Arginino)succinate => L-Arginine. Reaction R01086 (Asl), as in step 4 of module M00029.
6) L-Arginine => CO2 + Ammonia. Reaction R13308. No gene is listed for this step.

[Further reactions]
  L-Glutamate => N-Acetyl-L-glutamate. Acetyl-CoA + L-Glutamate <=> CoA + N-Acetyl-L-glutamate (R00259, EC 2.3.1.1). Catalysed by N-acetylglutamate synthase: Nags (124981384).
  N-Acetylornithine => L-Ornithine. N-Acetylornithine + H2O <=> Acetate + L-Ornithine (R00669, EC 3.5.1.14). Catalysed by aminoacylase: Acy1 (124992349).
  L-Glutamate <=> Ammonia. L-Glutamate + NAD+ + H2O <=> 2-Oxoglutarate + Ammonia + NADH + H+ (R00243, EC 1.4.1.3). Catalysed by glutamate dehydrogenase (NAD(P)+): Glud1 (124985235), 124993511.
  L-Glutamate <=> Ammonia. L-Glutamate + NADP+ + H2O <=> 2-Oxoglutarate + Ammonia + NADPH + H+ (R00248, EC 1.4.1.3). Catalysed by glutamate dehydrogenase (NAD(P)+): Glud1, 124993511.
  L-Arginine <=> L-Citrulline. 2 L-Arginine + 4 Oxygen + 3 NADPH + 3 H+ <=> 2 Nitric oxide + 2 L-Citrulline + 3 NADP+ + 4 H2O (R00557, EC 1.14.13.39). Catalysed by nitric-oxide synthase, brain: Nos1 (124991150); nitric-oxide synthase, inducible: Nos2 (124979775); nitric-oxide synthase, endothelial: Nos3 (124990691).
  L-Glutamine => Ammonia. L-Glutamine + H2O <=> L-Glutamate + Ammonia (R00256, EC 3.5.1.2, 6.3.5.5). Catalysed by glutaminase: Gls (124979201), Gls2 (124982522); carbamoyl-phosphate synthase / aspartate carbamoyltransferase / dihydroorotase: Cad.
  2-Oxoglutarate => L-Glutamate. L-Alanine + 2-Oxoglutarate <=> Pyruvate + L-Glutamate (R00258, EC 2.6.1.2). Catalysed by alanine transaminase: Gpt2 (124966777), 124992861.
  2-Oxoglutarate => L-Glutamate. L-Aspartate + 2-Oxoglutarate <=> Oxaloacetate + L-Glutamate (R00355, EC 2.6.1.1). Catalysed by aspartate aminotransferase, cytoplasmic: Got1l1 (124982709), Got1 (124985385), 124991094; aspartate aminotransferase, mitochondrial: Got2 (124967329).

[Modules complete in this genome]
  Urea cycle (M00029)
  Arginine biosynthesis, ornithine => arginine (M00844)
